Organism: Daucus carota
Source: MapMan bin assignment (PLAZA 5.0)

Genes assigned to this bin (2):
- DCAR_003047
- DCAR_007706

MapMan bin: RNA processing > RNA chaperone activities > RNA chaperone (LA/IRP2)
Identifier: 16.7.3
Parent bin: RNA processing > RNA chaperone activities
